Multi-process regulation > UPR (Unfolded Protein Response) signalling
Aegilops tauschii, MapMan bin assignment (PLAZA 5.0)

Identifier: 27.11
Parent bin: Multi-process regulation
Child terms with annotated genes: Multi-process regulation > UPR (Unfolded Protein Response) signalling > IRE1-bZIP60 pathway (12); Multi-process regulation > UPR (Unfolded Protein Response) signalling > S1P/S2P-bZIP17/28 pathway (6)

Multi-process regulation > UPR (Unfolded Protein Response) signalling > IRE1-bZIP60 pathway (12):
AET1Gv20472600, AET3Gv20319400, AET3Gv20577100, AET4Gv20812500, AET5Gv20239900, AET5Gv20627200, AET5Gv20627300, AET5Gv20627400, AET5Gv20627600, AET5Gv20627700, AET6Gv20921300, AET7Gv20832500

Multi-process regulation > UPR (Unfolded Protein Response) signalling > S1P/S2P-bZIP17/28 pathway (6):
- AET0Gv20017300
- AET1Gv20623900
- AET2Gv20290600
- AET3Gv20579000
- AET7Gv20021100
- AET7Gv20316900
